Vapa
Organism: Mus musculus (translated from human by orthology)
Evidence: text mining, prediction, high-throughput screens or automatic expansion of pathway diagrams; not curated as such by hand
Identifier: Q9WV55
Protein name: Vesicle-associated membrane protein-associated protein A

Text-mined or predicted regulation:
1. Transcription factors without a cited paper, each regulates transcription of Vapa: Atf7, Gm28047, Maff, Mynn, Smad5, Sox6, Tgif2, Zeb2, Zfp644 [ReMap, DoRothEA confidence D]; Ccnt2 [ENCODE-proximal]; Cebpa, Ctcf, E2f1, E2f4, Egr1, Esr1, Ets1, Fos, Foxa1, Foxp1, Gata2, Gata3, Hnf4a, Runx1, Sox2, Spi1, Stat1, Tfap2c, Tp53 [PAZAR, DoRothEA confidence D]; Mitf [PAZAR, ReMap, DoRothEA confidence B]; Myc [RegNetwork, TRED, DoRothEA confidence D]; Tfdp1 [HOCOMOCO, ReMap, DoRothEA confidence C]